EMBL GEMs Sphingomonas jaspsi DSM 18422: Cofactor and Prosthetic Group Biosynthesis
Organism: Sphingomonas jaspsi DSM 18422
121 reactions and 92 genes.
The model file names no subsystems; reactions are grouped by the subsystem or pathway that their identifiers have in BiGG, VMH, KEGG or MetaCyc, so a group may be only a fragment of its pathway.

1. Acyl-carrier protein synthase (ACPS1), EC 2.7.8.7
   Apoprotein + CoA => Acyl carrier protein + H+ + Adenosine 3',5'-bisphosphate  (cytosol)
   Genes: WP_037498277.1

2. 4-amino-4-deoxychorismate synthase (ADCS), EC 2.6.1.85
   Chorismate + L-Glutamine => 4-amino-4-deoxychorismate + L-Glutamate  (cytosol)
   Genes: WP_037498109.1

3. 4-aminobenzoate synthase (ADCL), EC 4.1.3.38
   4-amino-4-deoxychorismate => 4-Aminobenzoate + H+ + Pyruvate  (cytosol)
   Genes: WP_037498109.1 or WP_037500009.1

4. Dihydropteroate synthase (DHPS2), EC 2.5.1.15
   4-Aminobenzoate + 6-hydroxymethyl-dihydropterin pyrophosphate => Dihydropteroate + Diphosphate  (cytosol)
   Genes: WP_037501074.1

5. Dihydrofolate synthase (DHFS), EC 6.3.2.17
   ATP + Dihydropteroate + L-Glutamate => ADP + 7,8-Dihydrofolate + H+ + Phosphate  (cytosol)
   Genes: WP_037502776.1

6. Dihydrofolate reductase (DHFR), EC 1.5.1.3
   7,8-Dihydrofolate + H+ + NADPH <=> NADP+ + 5,6,7,8-Tetrahydrofolate  (cytosol)
   Genes: WP_037499845.1 or WP_037500888.1

7. 1-deoxy-D-xylulose 5-phosphate synthase (DXPS), EC 2.2.1.7
   Glyceraldehyde 3-phosphate + H+ + Pyruvate => CO2 + 1-deoxy-D-xylulose 5-phosphate  (cytosol)
   Genes: WP_037501018.1

8. 1-deoxy-D-xylulose reductoisomerase (DXPRIi), EC 1.1.1.267
   1-deoxy-D-xylulose 5-phosphate + H+ + NADPH => 2-C-methyl-D-erythritol 4-phosphate + NADP+  (cytosol)
   Genes: WP_037501343.1

9. 2-C-methyl-D-erythritol 4-phosphate cytidylyltransferase (MEPCT), EC 2.7.7.60
   2-C-methyl-D-erythritol 4-phosphate + CTP + H+ => 4-(cytidine 5'-diphospho)-2-C-methyl-D-erythritol + Diphosphate  (cytosol)
   Genes: WP_084607640.1

10. 4-(cytidine 5'-diphospho)-2-C-methyl-D-erythritol kinase (CDPMEK), EC 2.7.1.148
   4-(cytidine 5'-diphospho)-2-C-methyl-D-erythritol + ATP => 2-phospho-4-(cytidine 5'-diphospho)-2-C-methyl-D-erythritol + ADP + H+  (cytosol)
   Genes: WP_084607641.1

11. 2-C-methyl-D-erythritol 2,4-cyclodiphosphate synthase (MECDPS), EC 4.6.1.12
   2-phospho-4-(cytidine 5'-diphospho)-2-C-methyl-D-erythritol => 2-C-methyl-D-erythritol 2,4-cyclodiphosphate + CMP  (cytosol)
   Genes: WP_084607640.1

12. 2C-methyl-D-erythritol 2,4 cyclodiphosphate dehydratase (MECDPDH2)
   2-C-methyl-D-erythritol 2,4-cyclodiphosphate + NADH => 1-hydroxy-2-methyl-2-(E)-butenyl 4-diphosphate + H2O + NAD+  (cytosol)
   Genes: WP_037498426.1

13. 1-hydroxy-2-methyl-2-(E)-butenyl 4-diphosphate reductase (dmpp) (DMPPS), EC 1.17.1.2
   H+ + 1-hydroxy-2-methyl-2-(E)-butenyl 4-diphosphate + NADH => Dimethylallyl diphosphate + H2O + NAD+  (cytosol)
   Genes: WP_037500122.1 or WP_037504115.1

14. Dimethylallyltranstransferase (DMATT), EC 2.5.1.1
   Dimethylallyl diphosphate + Isopentenyl diphosphate => Geranyl diphosphate + Diphosphate  (cytosol)
   Genes: WP_084607590.1 or WP_084607718.1

15. Geranyltranstransferase (GRTT), EC 2.5.1.10
   Geranyl diphosphate + Isopentenyl diphosphate => Farnesyl diphosphate + Diphosphate  (cytosol)
   Genes: WP_084607590.1 or WP_084607718.1

16. Heme O synthase (HEMEOS), EC 2.5.1.-
   Farnesyl diphosphate + H2O + Protoheme => Heme O + Diphosphate  (cytosol)
   Genes: WP_051503909.1

17. Octaprenyl pyrophosphate synthase (OCTDPS), EC 2.5.1.90
   Farnesyl diphosphate + 5 Isopentenyl diphosphate => All-trans-Octaprenyl diphosphate + 5 Diphosphate  (cytosol)
   Genes: WP_084607718.1

18. 1,4-dihydroxy-2-naphthoate octaprenyltransferase (DHNAOT)
   1,4-Dihydroxy-2-naphthoate + All-trans-Octaprenyl diphosphate => 2-Demethylmenaquinone 8 + CO2 + H+ + Diphosphate  (cytosol)

19. S-adenosylmethione:2-demethylmenaquinone methyltransferase (AMMQT8_2)
   2-Demethylmenaquinone 8 + S-Adenosyl-L-methionine => S-Adenosyl-L-homocysteine + H+ + Menaquinone 8  (cytosol)
   Genes: WP_037502026.1

20. L-aspartate oxidase (ASPO4)
   L-Aspartate + Menaquinone 8 => H+ + Iminoaspartate + Menaquinol 8  (cytosol)
   Genes: WP_037498770.1

21. Quinolinate synthase (QULNS), EC 2.5.1.72
   Dihydroxyacetone phosphate + Iminoaspartate => 2 H2O + Phosphate + Quinolinate  (cytosol)
   Genes: WP_037502266.1

22. Nicotinate-nucleotide diphosphorylase (carboxylating) (NNDPR), EC 2.4.2.19
   2 H+ + 5-Phospho-alpha-D-ribose 1-diphosphate + Quinolinate => CO2 + Nicotinate D-ribonucleotide + Diphosphate  (cytosol)
   Genes: WP_037504174.1

23. Hydroxybenzoate octaprenyltransferase (HBZOPT), EC 2.5.1.39
   4-Hydroxybenzoate + All-trans-Octaprenyl diphosphate => 3-Octaprenyl-4-hydroxybenzoate + Diphosphate  (cytosol)
   Genes: WP_037499560.1

24. Octaprenyl-hydroxybenzoate decarboxylase (OPHBDC), EC 4.1.1.98
   3-Octaprenyl-4-hydroxybenzoate + H+ => 2-Octaprenylphenol + CO2  (cytosol)

25. 2-Octaprenylphenol hydroxylase (OPHHX)
   2-Octaprenylphenol + 0.5 O2 => 2-Octaprenyl-6-hydroxyphenol  (cytosol)
   Genes: WP_037502029.1

26. Undecaprenyl diphosphate synthase (UDCPDPS), EC 2.5.1, 2.5.1.31, 2.5.1.
   Farnesyl diphosphate + 8 Isopentenyl diphosphate => 8 Diphosphate + Undecaprenyl diphosphate  (cytosol)
   Genes: WP_037501337.1

27. 1-hydroxy-2-methyl-2-(E)-butenyl 4-diphosphate reductase (ipdp) (IPDPS), EC 1.17.1.2
   H+ + 1-hydroxy-2-methyl-2-(E)-butenyl 4-diphosphate + NADH => H2O + Isopentenyl diphosphate + NAD+  (cytosol)
   Genes: WP_037500122.1 or WP_037504115.1

28. Pyridoxine 5'-phosphate synthase (PDX5PS)
   1-deoxy-D-xylulose 5-phosphate + NAD+ + O-Phospho-4-hydroxy-L-threonine => CO2 + H+ + 2 H2O + NADH + Pyridoxine 5'-phosphate + Phosphate  (cytosol)
   Genes: WP_037501786.1

29. Pyridoxine 5'-phosphate oxidase (PDX5POi), EC 1.4.3.5
   O2 + Pyridoxine 5'-phosphate => Hydrogen peroxide + Pyridoxal 5'-phosphate  (cytosol)
   Genes: WP_037497878.1 or WP_037501488.1

30. D-alanine transaminase (ALATA_D2)
   D-Alanine + Pyridoxal 5'-phosphate => Pyridoxamine 5'-phosphate + Pyruvate  (cytosol)
   Genes: WP_037500176.1

31. Hypothetical enyme (HYPOE), EC 3.1.3.74
   H2O + Pyridoxamine 5'-phosphate => Phosphate + Pyridoxamine  (cytosol)

32. Pyridoxamine 5'-phosphate oxidase (PYAM5PO), EC 1.4.3.5
   H2O + O2 + Pyridoxamine 5'-phosphate => Hydrogen peroxide + Ammonium + Pyridoxal 5'-phosphate  (cytosol)
   Genes: WP_037497878.1 or WP_037501488.1

33. Alanine transaminase (ALATA_L2)
   L-Alanine + Pyridoxal 5'-phosphate => Pyridoxamine 5'-phosphate + Pyruvate  (cytosol)
   Genes: WP_037500176.1

34. Thiazole phosphate synthesis (THZPSN3)
   ATP + Dehydroglycine + 1-deoxy-D-xylulose 5-phosphate + H+ + IscS with bound sulfur + NADPH => 4-Methyl-5-(2-phosphoethyl)-thiazole + AMP + CO2 + 2 H2O + IscS sulfur acceptor protein + NADP+ + Diphosphate  (cytosol)

35. Thiamine-phosphate diphosphorylase (TMPPP), EC 2.5.1.3
   2-Methyl-4-amino-5-hydroxymethylpyrimidine diphosphate + 4-Methyl-5-(2-phosphoethyl)-thiazole + H+ => Diphosphate + Thiamin monophosphate  (cytosol)
   Genes: WP_084607616.1

36. Thiamine-phosphate kinase (TMPK), EC 2.7.4.16
   ATP + Thiamin monophosphate => ADP + Thiamine diphosphate  (cytosol)
   Genes: WP_037499043.1

37. ISC Cysteine desulfuration (ICYSDS)
   L-Cysteine + IscS sulfur acceptor protein => L-Alanine + IscS with bound sulfur  (cytosol)
   Genes: WP_037501460.1

38. Gamma-glutamylcysteine synthetase (GLUCYS), EC 6.3.2.2
   ATP + L-Cysteine + L-Glutamate => ADP + Gamma-L-Glutamyl-L-cysteine + H+ + Phosphate  (cytosol)

39. Glutathione synthetase (GTHS), EC 6.3.2.3
   ATP + Gamma-L-Glutamyl-L-cysteine + Glycine => ADP + Reduced glutathione + H+ + Phosphate  (cytosol)
   Genes: WP_037499973.1

40. Formaldehyde glutathione ligase (spontaneous) (FALGTHLs), EC 4.4.1.22
   Formaldehyde + Reduced glutathione <=> Hydroxymethylglutathione  (cytosol)
   Genes: none (spontaneous)

41. Formaldehyde dehydrogenase (FALDH2), EC 1.1.1, 1.1.1.284
   Hydroxymethylglutathione + NAD+ <=> S-Formylglutathione + H+ + NADH  (cytosol)
   Genes: WP_037497975.1

42. S-Formylglutathione hydralase (SFGTHi), EC 3.1.2.12
   S-Formylglutathione + H2O => Formate + Reduced glutathione + H+  (cytosol)
   Genes: WP_051504467.1

43. Glutathione oxidoreductase (GTHOr), EC 1.8.1.7
   Oxidized glutathione + H+ + NADPH <=> 2 Reduced glutathione + NADP+  (cytosol)
   Genes: WP_037499941.1

44. Glutamyl-tRNA synthetase (GLUTRS), EC 6.1.1.24
   ATP + L-Glutamate + TRNA (Glu) => AMP + L-Glutamyl-tRNA(Glu) + Diphosphate  (cytosol)
   Genes: WP_037498584.1 or WP_037501883.1

45. Glutamyl-tRNA reductase (GLUTRR), EC 1.2.1.70
   L-Glutamyl-tRNA(Glu) + H+ + NADPH => L-Glutamate 1-semialdehyde + NADP+ + TRNA (Glu)  (cytosol)

46. Glutamate-1-semialdehyde aminotransferase (G1SAT), EC 5.4.3.8
   L-Glutamate 1-semialdehyde <=> 5-Amino-4-oxopentanoate  (cytosol)
   Genes: WP_037503108.1

47. Porphobilinogen synthase (PPBNGS), EC 4.2.1.24
   2 5-Amino-4-oxopentanoate => H+ + 2 H2O + Porphobilinogen  (cytosol)
   Genes: WP_037502082.1

48. Hydroxymethylbilane synthase (HMBS), EC 4.3.1.8
   H2O + 4 Porphobilinogen => Hydroxymethylbilane + 4 Ammonium  (cytosol)
   Genes: WP_037498745.1

49. Uroporphyrinogen-III synthase (UPP3S), EC 4.2.1.75
   Hydroxymethylbilane => H2O + Uroporphyrinogen III  (cytosol)

50. Uroporphyrinogen methyltransferase (UPP3MT), EC 2.1.1.107
   2 S-Adenosyl-L-methionine + Uroporphyrinogen III => 2 S-Adenosyl-L-homocysteine + Dihydrosirohydrochlorin + H+  (cytosol)
   Genes: WP_037499977.1 or WP_037500368.1

51. Sirohydrochlorin dehydrogenase (NAD) (SHCHD2), EC 1.3.1.76
   Dihydrosirohydrochlorin + NAD+ => H+ + NADH + Sirohydrochlorin  (cytosol)
   Genes: WP_037499977.1 or WP_037500368.1

52. Sirohydrochlorin ferrochelatase (SHCHF), EC 4.99.1.4
   Fe2+ + Sirohydrochlorin => 3 H+ + Siroheme  (cytosol)
   Genes: WP_037499977.1 or WP_037500368.1

53. SHCHD3
   Dihydrosirohydrochlorin + NAD+ => H+ + NADH + Sirohydrochlorin 2  (cytosol)
   Genes: WP_037499977.1

54. Uroporphyrinogen decarboxylase (uroporphyrinogen III) (UPPDC1), EC 4.1.1.37
   4 H+ + Uroporphyrinogen III => 4 CO2 + Coproporphyrinogen III  (cytosol)
   Genes: WP_037498666.1

55. Coproporphyrinogen oxidase (O2 required) (CPPPGO), EC 1.3.3.3
   Coproporphyrinogen III + 2 H+ + O2 => 2 CO2 + 2 H2O + Protoporphyrinogen IX  (cytosol)
   Genes: WP_037500061.1 or WP_037503883.1

56. Protoporphyrinogen oxidase (aerobic) (PPPGO), EC 1.3.3.4
   1.5 O2 + Protoporphyrinogen IX => 3 H2O + Protoporphyrin  (cytosol)

57. Ferrochelatase (FCLT), EC 4.99.1.1
   Fe2+ + Protoporphyrin => 2 H+ + Protoheme  (cytosol)
   Genes: WP_037499202.1

58. Oxygen Independent coproporphyrinogen-III oxidase (CPPPGO2), EC 1.3.99.22
   2 S-Adenosyl-L-methionine + Coproporphyrinogen III => 2 CO2 + 2 5'-Deoxyadenosine + 2 L-Methionine + Protoporphyrinogen IX  (cytosol)
   Genes: WP_037503883.1

59. 5'-deoxyadenosine nuclosidase (5DOAN)
   5'-Deoxyadenosine + H2O => 5'-deoxyribose + Adenine  (cytosol)

60. O-Phospho-4-hydroxy-L-threonine:2-oxoglutarate aminotransferase (OHPBAT), EC 2.6.1.52
   L-Glutamate + 2-Oxo-3-hydroxy-4-phosphobutanoate <=> 2-Oxoglutarate + O-Phospho-4-hydroxy-L-threonine  (cytosol)

61. 4-Hydroxy-L-threonine synthase (4HTHRS), EC 4.2.3.1
   H2O + O-Phospho-4-hydroxy-L-threonine => 4-Hydroxy-L-threonine + Phosphate  (cytosol)
   Genes: WP_051504005.1

62. 4-Hydroxy-L-threonine kinase (4HTHRK), EC 2.7.1
   4-Hydroxy-L-threonine + ATP => ADP + H+ + O-Phospho-4-hydroxy-L-threonine  (cytosol)

63. S-adenosylmethione:2-demthylmenaquinole methyltransferase (menaquinone 8) (AMMQLT8), EC 2.1.1.163
   2-Demethylmenaquinol 8 + S-Adenosyl-L-methionine => S-Adenosyl-L-homocysteine + H+ + Menaquinol 8  (cytosol)
   Genes: WP_037502026.1

64. 4-amino-2-methyl-5-phosphomethylpyrimidine synthetase (AMPMS)
   5-amino-1-(5-phospho-D-ribosyl)imidazole + H2O => 4-Amino-2-methyl-5-phosphomethylpyrimidine + 2 Formate + 4 H+  (cytosol)
   Genes: WP_037498827.1

65. Phosphomethylpyrimidine kinase (PMPK), EC 2.7.4.7
   4-Amino-2-methyl-5-phosphomethylpyrimidine + ATP => 2-Methyl-4-amino-5-hydroxymethylpyrimidine diphosphate + ADP  (cytosol)
   Genes: WP_084607616.1

66. 4-amino-2-methyl-5-phosphomethylpyrimidine synthetase (AMPMS2)
   5-amino-1-(5-phospho-D-ribosyl)imidazole + H2O + NAD+ => 4-Amino-2-methyl-5-phosphomethylpyrimidine + 2 Formate + 3 H+ + NADH  (cytosol)
   Genes: WP_037498827.1

67. Aspartate 1-decarboxylase (ASP1DC), EC 4.1.1.15
   L-Aspartate + H+ => Beta-Alanine + CO2  (cytosol)
   Genes: WP_037504069.1

68. Pantothenate synthase (PANTS), EC 6.3.2.1
   Beta-Alanine + ATP + (R)-Pantoate => AMP + H+ + (R)-Pantothenate + Diphosphate  (cytosol)
   Genes: WP_037498083.1

69. Pantothenate kinase (PNTK), EC 2.7.1.33
   ATP + (R)-Pantothenate => D-4'-Phosphopantothenate + ADP + H+  (cytosol)
   Genes: WP_037501905.1

70. L-aspartate oxidase (ASPO3)
   L-Aspartate + Ubiquinone-8 => H+ + Iminoaspartate + Ubiquinol-8  (cytosol)
   Genes: WP_037498770.1

71. L-aspartate oxidase (ASPO5), EC 1.5.99
   L-Aspartate + Fumarate => H+ + Iminoaspartate + Succinate  (cytosol)
   Genes: WP_037498770.1

72. L-aspartate oxidase (ASPO6), EC 1.4.3.16
   L-Aspartate + O2 => H+ + Hydrogen peroxide + Iminoaspartate  (cytosol)
   Genes: WP_037498770.1

73. Biotin synthase (ala-L producing) (BTS2)
   L-Cysteine + Dethiobiotin => L-Alanine + Biotin + 2 H+  (cytosol)
   Genes: WP_037502634.1

74. Biotin synthase (BTS3r), EC 2.8.1.6
   Dethiobiotin + 2 Sulfur <=> Biotin + Hydrogen sulfide  (cytosol)

75. Biotin synthase (BTS4), EC 2.8.1.6
   S-Adenosyl-L-methionine + Dethiobiotin + Sulfur => Biotin + 5'-Deoxyadenosine + H+ + L-Methionine  (cytosol)
   Genes: WP_037502634.1

76. 3,4-Dihydroxy-2-butanone-4-phosphate synthase (DB4PS), EC 4.1.99.12
   D-Ribulose 5-phosphate => 3,4-dihydroxy-2-butanone 4-phosphate + Formate + H+  (cytosol)
   Genes: WP_037498574.1 or WP_084607731.1

77. Riboflavin synthase (RBFSa), EC 2.5.1.78
   4-(1-D-Ribitylamino)-5-aminouracil + 3,4-dihydroxy-2-butanone 4-phosphate => 6,7-Dimethyl-8-(1-D-ribityl)lumazine + 2 H2O + Phosphate  (cytosol)

78. Riboflavin synthase (RBFSb), EC 2.5.1.9
   2 6,7-Dimethyl-8-(1-D-ribityl)lumazine => 4-(1-D-Ribitylamino)-5-aminouracil + Riboflavin  (cytosol)
   Genes: WP_037498572.1 or WP_037498575.1

79. Riboflavin kinase (RBFK), EC 2.7.1.26
   ATP + Riboflavin => ADP + FMN + H+  (cytosol)
   Genes: WP_037499604.1

80. FMN adenylyltransferase (FMNAT), EC 2.7.7.2
   ATP + FMN + H+ => FAD + Diphosphate  (cytosol)
   Genes: WP_037499604.1

81. FMN reductase (FMNRx), EC 1.5.1.42
   FMN + H+ + NADH => Reduced FMN + NAD+  (cytosol)
   Genes: WP_037498566.1 or WP_051504300.1

82. 1,4-dihydroxy-2-napthoyl-CoA synthase (DHNCOAS)
   H+ + O-Succinylbenzoyl-CoA => 1,4-dihydroxy-2-napthoyl-CoA + H2O  (cytosol)

83. 1,4-dihydroxy-2-napthoyl-CoA thioesterase (DHNCOAT)
   1,4-dihydroxy-2-napthoyl-CoA + H2O => CoA + 1,4-Dihydroxy-2-naphthoate + H+  (cytosol)
   Genes: WP_037498068.1

84. Erythrose 4-phosphate dehydrogenase (E4PD), EC 1.2.1.72
   D-Erythrose 4-phosphate + H2O + NAD+ <=> 4-Phospho-D-erythronate + 2 H+ + NADH  (cytosol)
   Genes: WP_037501967.1

85. Erythronate 4-phosphate (4per) dehydrogenase (PERD), EC 1.1.1.290
   4-Phospho-D-erythronate + NAD+ <=> H+ + NADH + 2-Oxo-3-hydroxy-4-phosphobutanoate  (cytosol)

86. GDP diphosphokinase (GDPDPK), EC 2.7.6.5
   ATP + GDP => AMP + H+ + Guanosine 3',5'-bis(diphosphate)  (cytosol)
   Genes: WP_037498991.1

87. Guanosine-3',5'-bis(diphosphate) 3'-diphosphatase (PPGPPDP), EC 3.1.7.2
   H2O + Guanosine 3',5'-bis(diphosphate) => GDP + Diphosphate  (cytosol)
   Genes: WP_037498991.1

88. GTP cyclohydrolase I (GTPCI), EC 3.5.4.16
   GTP + H2O => 2-Amino-4-hydroxy-6-(erythro-1,2,3-trihydroxypropyl)dihydropteridine triphosphate + Formate + H+  (cytosol)
   Genes: WP_037499587.1 or WP_037500479.1

89. Dihydroneopterin triphosphate pyrophosphatase (DNTPPA), EC 3.6.1.67
   2-Amino-4-hydroxy-6-(erythro-1,2,3-trihydroxypropyl)dihydropteridine triphosphate + H2O => Dihydroneopterin monophosphate + H+ + Diphosphate  (cytosol)
   Genes: WP_037499262.1 or WP_037502067.1 or WP_084607460.1

90. Dihydroneopterin monophosphate dephosphorylase (DNMPPA), EC 3.6.1.-
   Dihydroneopterin monophosphate + H2O => Dihydroneopterin + Phosphate  (cytosol)
   Genes: WP_037502067.1 or WP_084607460.1

91. Dihydroneopterin aldolase reversible (DHNPA2r), EC 4.1.2.25
   Dihydroneopterin <=> 6-hydroxymethyl dihydropterin + Glycolaldehyde  (cytosol)
   Genes: WP_037499961.1

92. 6-hydroxymethyl-dihydropterin pyrophosphokinase (HPPK2), EC 2.7.6.3
   6-hydroxymethyl dihydropterin + ATP => 6-hydroxymethyl-dihydropterin pyrophosphate + AMP + H+  (cytosol)
   Genes: WP_037500144.1

93. GTP cyclohydrolase II (25drapp) (GTPCII2), EC 3.5.4.25
   GTP + 3 H2O => 2,5-Diamino-6-(ribosylamino)-4-(3H)-pyrimidinone 5'-phosphate + Formate + 2 H+ + Diphosphate  (cytosol)
   Genes: WP_037498574.1 or WP_084607731.1

94. Diaminohydroxyphosphoribosylaminopryrimidine deaminase (25drapp) (DHPPDA2), EC 3.5.4.26
   2,5-Diamino-6-(ribosylamino)-4-(3H)-pyrimidinone 5'-phosphate + H+ + H2O => 5-Amino-6-(5'-phosphoribosylamino)uracil + Ammonium  (cytosol)
   Genes: WP_037498578.1

95. 5-amino-6-(5-phosphoribosylamino)uracil reductase (APRAUR), EC 1.1.1.193
   5-Amino-6-(5'-phosphoribosylamino)uracil + H+ + NADPH => 5-Amino-6-(5'-phosphoribitylamino)uracil + NADP+  (cytosol)
   Genes: WP_037498578.1

96. Pyrimidine phosphatase (PMDPHT), EC 3.1.3.-
   5-Amino-6-(5'-phosphoribitylamino)uracil + H2O => 4-(1-D-Ribitylamino)-5-aminouracil + Phosphate  (cytosol)

97. GTP diphosphokinase (GTPDPK), EC 2.7.6.5
   ATP + GTP => AMP + Guanosine 3'-diphosphate 5'-triphosphate + H+  (cytosol)
   Genes: WP_037498991.1

98. Guanosine 3'-diphosphate 5'-triphosphate 3'-diphosphatase (GDPTPDP), EC 3.1.7.2
   Guanosine 3'-diphosphate 5'-triphosphate + H2O => GTP + Diphosphate  (cytosol)
   Genes: WP_037498991.1

99. Hydroxymethylpyrimidine kinase (ATP) (HMPK1), EC 2.7.1.49
   4-Amino-5-hydroxymethyl-2-methylpyrimidine + ATP => 4-Amino-2-methyl-5-phosphomethylpyrimidine + ADP + H+  (cytosol)
   Genes: WP_084607616.1

100. Lipoyl(octanoyl) transferase (LIPOCT)
   H+ + Octanoyl-ACP (n-C8:0ACP) => Acyl carrier protein + Octanoate (protein bound)  (cytosol)
   Genes: WP_037503904.1

101. Lipoate synthase (LIPOS)
   [4Fe-4S] iron-sulfur cluster + 2 S-Adenosyl-L-methionine + H+ + NAD+ + Octanoate (protein bound) => [2Fe-2S] iron-sulfur cluster + 2 5'-Deoxyadenosine + 2 Fe2+ + Lipoate (protein bound) + 2 L-Methionine + NADH  (cytosol)
   Genes: WP_037501433.1

102. Biotin synthase (BTS5)
   [2Fe-2S] iron-sulfur cluster + S-Adenosyl-L-methionine + Dethiobiotin => [2Fe-1S] desulfurated iron-sulfur cluster + Biotin + 5'-Deoxyadenosine + H+ + L-Methionine  (cytosol)
   Genes: WP_037502634.1

103. SUF [2Fe-2S] regeneration (S2FE2SR)
   [2Fe-1S] desulfurated iron-sulfur cluster + ATP + H2O + SufBCD scaffold complex + SufSE with bound sulfur => ADP + 5 H+ + Phosphate + SufBCD with bound [2Fe-2S] cluster + SufSE sulfur acceptor complex  (cytosol)
   Genes: WP_037498945.1 and WP_037498948.1 and WP_037498957.1 and WP_037501691.1 and WP_037503541.1

104. SUF [2Fe-2S] Synthesis II (S2FE2SS2)
   ATP + FADH2 + 2 Fe2+ + H2O + SufBCD with bound [2Fe-2S] cluster + 2 SufSE with bound sulfur => ADP + FAD + 7 H+ + Phosphate + SufBCD with two bound [2Fe-2S] clusters + 2 SufSE sulfur acceptor complex  (cytosol)

105. SUF [4Fe-4S] Reduction (S4FE4SR)
   FADH2 + 2 H+ + SufBCD with two bound [2Fe-2S] clusters => FAD + SufBCD with bound [4Fe-4S] cluster  (cytosol)
   Genes: WP_037498948.1 and WP_037498957.1 and WP_037503541.1

106. SUF [4Fe-4S] Transfer (S4FE4ST)
   4 H+ + SufBCD with bound [4Fe-4S] cluster => [4Fe-4S] iron-sulfur cluster + SufBCD scaffold complex  (cytosol)
   Genes: WP_037498939.1 and WP_037498948.1 and WP_037498957.1 and WP_037503541.1

107. SUF Cysteine desulfuration (SCYSDS)
   L-Cysteine + SufSE sulfur acceptor complex => L-Alanine + SufSE with bound sulfur  (cytosol)
   Genes: WP_037498945.1 and WP_037501691.1

108. SUF [2Fe-2S] Transfer (S2FE2ST)
   4 H+ + SufBCD with bound [2Fe-2S] cluster => [2Fe-2S] iron-sulfur cluster + SufBCD scaffold complex  (cytosol)
   Genes: WP_037498939.1 and WP_037498948.1 and WP_037498957.1 and WP_037503541.1

109. 3-methyl-2-oxobutanoate hydroxymethyltransferase (MOHMT), EC 2.1.2.11
   3-Methyl-2-oxobutanoate + H2O + 5,10-Methylenetetrahydrofolate => 2-Dehydropantoate + 5,6,7,8-Tetrahydrofolate  (cytosol)
   Genes: WP_037503764.1

110. 2-dehydropantoate 2-reductase (DPR), EC 1.1.1.169
   2-Dehydropantoate + H+ + NADPH => NADP+ + (R)-Pantoate  (cytosol)
   Genes: WP_051504004.1

111. NAD diphosphatase (NADDP), EC 3.6.1.9
   H2O + NAD+ => AMP + 2 H+ + NMN  (cytosol)
   Genes: WP_037499398.1 or WP_037499427.1

112. Nicotinamide-nucleotide adenylyltransferase (NMNAT), EC 2.7.7.18
   ATP + H+ + NMN => NAD+ + Diphosphate  (cytosol)
   Genes: WP_037499469.1 or WP_037501017.1

113. NAD kinase (NADK), EC 2.7.1.23
   ATP + NAD+ => ADP + H+ + NADP+  (cytosol)
   Genes: WP_084607649.1

114. NAD nucleosidase (NADN), EC 3.5.1.-
   H2O + NAD+ => ADPribose + H+ + Nicotinamide  (cytosol)

115. Nicotinamidase (NNAM), EC 3.5.1.19
   H2O + Nicotinamide => Nicotinate + Ammonium  (cytosol)
   Genes: WP_037502857.1 or WP_051504116.1

116. NAD synthase (nh3) (NADS1), EC 6.3.1.5
   ATP + Deamino-NAD+ + Ammonium => AMP + H+ + NAD+ + Diphosphate  (cytosol)
   Genes: WP_037498586.1

117. Phosphopantothenoylcysteine decarboxylase (PPCDC), EC 4.1.1.36
   N-((R)-4-Phosphopantothenoyl)-L-cysteine + H+ => CO2 + Pantetheine 4'-phosphate  (cytosol)
   Genes: WP_037500196.1

118. Pantetheine-phosphate adenylyltransferase (PTPATi), EC 2.7.7.3
   ATP + H+ + Pantetheine 4'-phosphate => Dephospho-CoA + Diphosphate  (cytosol)
   Genes: WP_037500514.1

119. Dephospho-CoA kinase (DPCOAK), EC 2.7.1.24
   ATP + Dephospho-CoA => ADP + CoA + H+  (cytosol)
   Genes: WP_037498660.1

120. Pyridoxal kinase (PYDXK), EC 2.7.1.35
   ATP + Pyridoxal => ADP + H+ + Pyridoxal 5'-phosphate  (cytosol)

121. Tyrosine lyase (TYRL), EC 4.1.99.19
   S-Adenosyl-L-methionine + NADPH + L-Tyrosine => P-Cresol + 5'-Deoxyadenosine + Dehydroglycine + H+ + L-Methionine + NADP+  (cytosol)
   Genes: WP_084607677.1

Genes: WP_051504005.1, WP_037498277.1, WP_037498109.1, WP_037500009.1, WP_037500176.1, WP_037502026.1, WP_037498827.1, WP_037498578.1, WP_037504069.1, WP_037498770.1, WP_037502634.1, WP_084607641.1, WP_037500061.1, WP_037503883.1, WP_037498574.1, WP_084607731.1, WP_037499845.1, WP_037500888.1, WP_037502776.1, WP_037498068.1, WP_037499961.1, WP_037501074.1, WP_084607590.1, WP_084607718.1, WP_037500122.1, WP_037504115.1, WP_037502067.1, WP_084607460.1, WP_037499262.1, WP_037498660.1, WP_051504004.1, WP_037501343.1, WP_037501018.1, WP_037501967.1, WP_037497975.1, WP_037499202.1, WP_037499604.1, WP_037498566.1, WP_051504300.1, WP_037503108.1, WP_037498991.1, WP_037498584.1, WP_037501883.1, WP_037499941.1, WP_037499973.1, WP_037499587.1, WP_037500479.1, WP_037499560.1, WP_051503909.1, WP_037498745.1, WP_084607616.1, WP_037500144.1, WP_037501460.1, WP_037503904.1, WP_037501433.1, WP_037498426.1, WP_084607640.1, WP_037503764.1, WP_037499398.1, WP_037499427.1, WP_084607649.1, WP_037498586.1, WP_037499469.1, WP_037501017.1, WP_037502857.1, WP_051504116.1, WP_037504174.1, WP_037502029.1, WP_037498083.1, WP_037497878.1, WP_037501488.1, WP_037501786.1, WP_037501905.1, WP_037502082.1, WP_037500196.1, WP_037500514.1, WP_037502266.1, WP_037498572.1, WP_037498575.1, WP_037498945.1, WP_037498948.1, WP_037498957.1, WP_037501691.1, WP_037503541.1, WP_037498939.1, WP_051504467.1, WP_037499977.1, WP_037500368.1, WP_037499043.1, WP_084607677.1, WP_037501337.1, WP_037498666.1